ERF15 targets
Arabidopsis thaliana, PlantRegMap

Transcription factor gene: AT2G31230
Family: ERF
Product: ethylene-responsive element binding factor 15
Method: promoter scan with the factor's binding motif, no further support

Genes with the motif in their promoter (1180):
SBT3.5, AT3G13225, AT1G27520, LBD1, HHP5, AGO3, AT3G18310, LYK5, GAF1, AT5G14160, VIM2, AT5G27410, AT4G18590, AT3G27329, RPA1A, PDF1.2c, NADP-ME2, CPK34, AT4G39753, AT4G30750, AT1G12650, AT2G40095, LPLAT1, AT5G32450, WAKL5,
AT5G26731, HSK, NF-YA8, AT3G44980, AT3G07522, AT2G30310, NFD6, AT5G65880, ASHH1, AT4G16510, ABCG32, ALA1, AT2G32310, RBL, AT5G55680, AT2G24395, DER2.1, AT3G42150, AT4G10070, AT2G19050, AT1G05350, AT5G49900, AT1G63280, AT3G11390, AT5G27460,
FER4, AT2G42395, AAE5, AT1G65907, ADC1, SPL10, AT5G11430, AT1G44990, AT1G02620, VAMP726, AT2G19060, AT3G19920, AT1G24822, ZIP6, AT5G05120, AT4G11355, AT2G46420, ETR1, AT1G11630, AT2G46290, AT4G19580, RLP55, IAR1, MEE15, AT5G25420,
UGT71C3, AT3G59640, AT1G10000, AT1G03910, U6-29, PUM13, AT1G25300, AT4G11393, AT3G47560, AT4G12510, AT1G28760, AT2G12190, AT4G01200, AT2G37690, AT4G05460, AT1G12180, AT2G22360, CIPK17, AT1G31150, HTR11, AT5G55855, AT5G49435, AT5G14030, CSLE1, GLX1,
UMAMIT38, AT4G21580, AT1G47940, emb2204, AT5G62330, DIM1A, AT1G05925, AT5G06590, CER7, AT1G78915, AT3G08520, ERF10, AT3G19740, AT1G25180, AT2G43760, PHT3;2, AT1G73560, AT1G36070, AT2G32320, AT1G25112, AT1G66440, AT3G44704, AT1G49245, AT1G71370, PAR2,
AT3G42310, AT1G28304, AT5G16590, AT5G48710, AT5G58610, AT5G28320, NAC077, AT1G79210, AT1G27860, AT4G17920, COPT3, AT1G78840, AT3G23850, RMA3, HPL1, AT1G56130, AT3G44830, PHT3;1, AUG6, AT4G30760, PRMT10, AT5G54550, AT1G34110, AT3G16580, AT5G47455,
AT2G44820, SYP42, AT3G18530, AT3G01142, AT1G04930, BRCA2(IV), AT1G34315, AT5G18220, AT5G22870, LSU1, AT5G36780, AT1G58220, PGP10, AT3G62050, AT3G18230, AT1G14940, ALIS1, AT2G44195, AT1G09483, AT3G11470, APPR6, AT1G07025, CXE13, AT4G36550, AT1G09730,
AT4G21820, AT5G41265, SRS, AT1G61700, AT1G01250, LHCB2.1, AT3G56270, AT5G10400, AT4G39360, AT5G23700, AT1G68440, AT2G33180, AT5G63085, AT1G54930, AT5G24593, AT2G06000, NDF5, AT3G13180, PLL1, AT3G44150, NIG1, AT1G75340, PARG2, AT2G16020, AT3G22350,
AT2G28960, AT3G51265, AT3G12870, AT4G19730, EDA11, AT3G23420, GEM, MIR845a, AT3G28430, MEE69, PLC2, PQL3, REV3, AT1G50350, AT2G15610, PEX4, AT1G43310, AT3G17845, AT2G35795, AGL62, AT2G03380, ABCB7, AT1G80470, NF-YC7, AT5G64400,
AT5G60940, AT3G14060, AT3G60960, AT1G24996, AT4G24830, AT5G09210, AT2G43690, AT4G14820, PTB1, AT4G38225, ABCG42, AT4G20030, AT5G44090, THY-2, NTMC2T5.1, GS1, AT5G17847, AT5G16740, AT3G62200, EMB25, AT1G61540, AT5G47930, AT2G19280, AT4G12005, HTB11,
AT2G43460, AT3G18150, CHX9, AT5G65575, AT1G34150, AT4G10800, SYNC3, AT1G54310, ENODL22, RPL24, AT4G24070, AT2G31920, AT4G18860, AT1G17520, MEF8, AT3G13600, CaS, AT1G76230, AT5G27390, AT2G40020, AT3G23940, TOP3A, AT2G45940, AAC2, AT1G15175,
CIPK7, AT5G41612, AT1G23037, EXO70D2, AT4G33467, FOP1, AT5G50565, AT5G66080, AT1G33860, RPS10B, PAKRP1, PGSIP2, AT1G03687, AT2G38365, AT4G36600, EXPA9, AT3G27473, AT1G23770, AT3G13190, GUT15, AT4G19940, AT1G68200, PP2-A7, CNGC16, AT1G74456,
AT3G28410, smB, AT4G09660, AT1G38950, AT1G22882, ARV1, AT5G18330, AT2G16190, AT2G40085, maMYB, AT2G25520, AT1G23970, c-NAD-MDH1, AT1G51210, AT1G19380, SIGF, NMD3, AT3G16750, AT1G68770, AT3G25660, AT3G01513, AT3G24690, AT5G56325, AT4G14548, AT5G43403,
MIR420, AT-HSFA7B, AT3G17720, GA3OX4, AT3G13882, AT5G32613, AT4G29410, AT3G62240, ARI10, AT5G48770, AT5G15175, AT1G35900, AT2G17810, SMO1-2, AT1G16790, AT4G11870, GSTU13, AT3G05450, AT5G01080, OS9, DMS11, AT5G36690, AT2G11626, AT3G47630, AT4G17483,
AT3G51250, AT5G05710, AT1G07820, AT5G60590, TAFII21, AT1G05930, AT5G44710, AT2G18917, AT4G17910, AT4G39590, AT1G33710, FRI, AT4G04957, G6PD5, AT1G48230, PDE320, AT2G46190, ALPHA-VPE, AT1G23280, AT2G17170, AT1G08750, AT1G05280, MEE12, AT5G10625, AT3G15010,
AT3G10440, AT4G26120, AT4G25386, AT1G17850, AT4G02489, DRM2, AT3G57460, AT1G01670, AT3G01210, AT4G27050, AT3G47570, AT3G24190, AT5G09390, AT5G59940, AT1G01940, AAE18, PFC1, AT2G31540, AT5G10890, PDLP3, PUX5, AT1G04910, AT3G13175, FLA15, AT3G13700,
CLE43, AT5G09560, EMB2421, AT2G17360, AT1G47800, MAA3, IRX14, GBF2, AT4G16215, RHL2, AT4G29415, AT5G25400, SPL2, AT4G14840, AT1G20490, NOF1, AT1G79220, AT5G35300, AT3G15356, AT3G44240, FER3, AT5G61620, GLN1.3, PRMT1A, AT2G36770,
AT1G01870, AT2G32315, AER, AT1G27470, MIR404, AT1G71490, AT3G15780, AT5G37310, AT1G16220, SEC5A, AT2G46300, AT5G50550, AT5G27470, GDI1, AT2G15042, UDG4, AT4G03620, AT1G48580, AT1G59885, CNBT1, FD3, WRKY58, FDM3, AT5G49152, AT4G15242,
AT2G01422, GDAP1, AT2G27480, AT5G46160, AT1G25025, PAB5, GATL2, AT3G03980, AT4G23820, AT1G53780, AT1G76960, AT1G06002, AT5G62080, AT2G25740, AT3G12835, TLP6, AT3G04600, SIRB, AT4G08460, AT5G08420, AT5G25550, NTL8, AT1G23950, AT2G39790, AT3G57440,
AT1G33840, YLMG2, PP2-B8, AT4G39745, AUG2, AT4G40065, AT5G26180, AT2G29810, WRKY19, PRD1, AT1G41875, AT5G63440, AT5G01670, AT1G28940, AT3G44950, ORC2, AT1G32650, AT1G68280, UMAMIT40, AT2G01310, AT2G37680, AT1G07160, AT5G35890, AT3G45580, NRPA2,
AT5G18740, AT1G16630, AT4G10750, AT5G45200, GDPD5, AT5G50780, AT3G16680, AT3G52460, AT2G25697, ATXR6, AT1G55625, CINV1, AT3G21330, AT2G48121, AT3G60300, AT3G24068, AT2G29860, AT5G26840, AT4G19270, VIM4, AT3G15111, NRPB8B, ATL63, AT5G52380, AT2G37730,
PDF1.2b, RPL27AB, AT3G19440, PRA1.G1, HMGB5, AT2G06555, RECQ4A, AT2G46910, AT2G20784, AT1G09520, AT2G14700, PUB39, AT3G47910, AT1G80720, AT1G35170, AT4G29700, AT4G13110, AT1G44770, UCC3, AT1G19460, AT3G51560, AT3G29765, AT4G19985, AT3G18620, AT4G36140,
AT1G36150, AT5G52070, IYO, AT5G07890, RABA2c, AT1G62422, KMS2, AT1G63350, AT5G01980, AT5G65609, AT5G04350, GPT2, AT2G11773, AT3G07760, GIK, BPM4, AT4G00990, AT5G38650, AT3G60490, AT3G51180, AT3G02590, AT1G48950, AT1G19260, AT5G03490, SR34,
AT5G04047, ATMG00880, AT3G12880, AT5G54000, AT4G39060, AT2G27505, AT5G57345, AT5G50460, AT4G05170, AT1G15125, AT4G28180, AT3G45525, AT3G20010, EIP9, SELT, AT5G67245, ACD11, AT1G51380, AT5G09443, AT1G73875, AT1G18540, SOS4, UTR1, AT1G32420, SNX2b,
AT4G15730, AT1G17150, AT3G05570, AT5G28262, AT1G48200, AT4G23500, AT5G25754, AT1G49832, AT5G05420, AT2G10921, AT3G26920, AT3G60980, AT2G42720, GRP23, AT3G13440, AT1G15180, AT5G42635, AT5G55640, AT5G18040, AT1G71290, AT3G06480, AT3G29036, AT5G05910, AT1G52550, CHR18,
AT3G50140, AT4G14170, AT5G40670, AT1G27880, AT1G27008, RPS6, AT2G05760, TUA2, AT1G50000, AT5G14150, AT3G32930, AT5G14860, AT5G45490, AT5G42570, AT5G02450, AAP8, AT1G29320, AT1G03180, FRS1, PRT1, AT1G32030, PRA1.E, AT1G50740, AT5G57567, HTA2,
GFA2, ATMRK1, AT3G50420, AT1G26660, PIPK11, RBP45B, AT3G22180, ATK1, AT1G77540, NAC004, AT1G08845, AT1G78265, AT4G26730, AT1G01448, AT1G72130, AT1G71280, RLP50, ABCG43, AT5G48040, EMB3147, CYP71B21, AT1G77122, MED6, AT5G57830, AT1G61690,
AT1G67170, RLP16, HDA08, AT2G44578, SDN2, THO5, AT3G18350, AT5G25757, AT1G77370, AT3G51570, AT4G34910, AT3G56840, AT4G22400, AT4G17565, ABCE1, AT1G23600, LBD11, AT5G62950, AMT1;2, AT5G18800, AT1G28307, AT1G55090, FRA1, AT1G49610, AT2G19920,
ATUBC2-1, AT2G29830, AT1G33940, AT5G58490, AT2G44640, AT3G49796, BAG4, SCRL7, AT1G64583, AT5G06490, ARI12, ATXR2, AT2G20635, AT3G20650, AT4G05540, AT3G06440, CDKD1;3, ATS, SCI1, AT4G16900, AT5G61490, MKK10, AT3G27770, PD1, PUM5,
AT3G32905, AT1G48210, AT3G02610, AT4G16550, CDPK6, AT3G26930, RAD23C, AT1G36078, AT3G28899, AT3G13580, AT1G47340, AT2G10920, RHA1B, AT5G38990, AT5G61180, AT3G32920, AT1G53785, PAO1, AT2G32179, AT4G22650, RHS13, AT1G03070, HON4, AT2G21090, AT4G10740,
LUL2, UCNL, AT5G04790, VAMP714, AT2G16340, AT4G28800, GOA, AT2G11623, AT5G18920, AT3G28810, SIR, AT1G74330, AT2G44660, AT1G48750, AT5G09540, NHL8, DEG15, AT1G15830, AT1G47497, AT2G19680, ACR11, AT4G22760, PLA-I{beta]2, AT1G55365, LBD4,
AT3G29636, PAP23, AT2G27680, EMB2247, AT1G30475, AT5G21030, AT1G19470, SPR1, TTN5, CSTF64, DOF4.5, AT2G21380, AT2G42450, AT1G22080, CIPK9, PRA1.B2, AT3G41761, AT3G03230, FBA4, AT1G51580, AT4G07786, SMO2-2, AT5G01970, AT5G03100, AT3G26147,
AT2G07363, SDR5, AT1G12230, AT4G39235, AT1G44542, AT5G16375, AT5G02700, AT3G16760, AT3G32896, AT3G13030, AT2G47530, CYP98A9, AT1G65070, AT2G19890, AT1G67160, AT2G41650, AT1G20410, GTG1, TRXF2, AT2G29590, STN8, AT2G20870, AT1G20420, AT4G18580, AT5G40660,
LpxC4, CYCA1;2, AGT2, AT5G17000, JAZ8, AT5G18210, WPP1, FLOT1, AT2G44770, AT1G27480, AT3G18570, NF-YB11, AT5G25752, AT2G01640, AT2G44860, AT1G07170, AT1G11710, AT1G07830, AT5G43245, HDG10, AT3G04850, AT4G08878, AT1G67300, RP2, AT3G14920,
AT1G73710, AT3G21295, AT1G34160, AT2G42240, AT2G44940, AT3G44006, AT4G01580, AT3G24070, BSK11, EMP1, AT4G26555, HY2, AT5G14280, AT5G05795, TDP1, AT1G06960, CHX25, RH1, emb1513, AT3G01930, AT3G09890, AT3G42630, AT5G53910, AT2G26380, AT5G04800,
AT1G77340, CDF1, AT3G14740, AT3G55690, PDF1.2, AT4G02750, AT3G49645, AT3G09750, AT5G19300, AT2G19270, UBQ5, AT5G48530, AT3G47110, AT5G66540, AT1G24851, AT5G48200, PPR40, QQT1, AT5G12190, LHCB4.2, AT3G46080, AT2G39415, AT4G21300, MED9, TBL42,
AT5G40530, AT5G63480, CYP71B9, AT4G19980, AT5G28400, emb1187, AT2G43990, AT5G35290, AT2G42920, AT4G36000, MTHFR1, AT1G48315, AT2G45290, MEE48, AFP2, AT4G34220, PAB7, FLA16, AT2G41190, SDG14, ATZW10, AT2G02061, AT5G53850, AT1G50380, AT3G28193,
AT4G38310, AT4G31760, AT5G04050, AT3G06470, PRA1.F4, AT5G28821, AT2G35075, AT1G01930, BSK4, ETP1, AT1G31730, AT1G68945, ARI9, AT5G28310, AT5G01910, AT5G50650, AT1G76954, MEE50, AT3G60320, AT3G60270, AT2G19910, AT5G28750, RAB1C, AT1G51310, AT1G34300,
AT2G17043, AT3G15351, emb2411, AT2G45930, DES1, CRF6, AT3G01705, AT1G36745, UGD1, AT3G23750, PYL7, AT1G07840, AT3G19400, AT2G36895, AT1G27090, AT3G50540, AT2G07835, COL4, ZYP1b, VIM1, AT5G19050, KCS4, AT1G18900, AT5G18015, AT5G27400,
AT4G09810, DBR1, AT1G52440, AT1G45015, AT1G25097, MTP11, AT1G62225, AT2G39975, CYP89A6, AT2G16019, AT3G10986, RPS15AD, AT2G05812, AT2G15110, AT2G44410, AT4G28010, REN1, LCV3, AT1G21960, IRX14-L, LRX3, TBL1, AGP17, AT1G76728, AT1G33100,
AT1G55380, AT5G46030, AT1G70860, AT4G10630, DRT102, AT3G62180, AT4G37950, AT5G18790, AT3G24506, AT3G01630, AT1G55630, AT1G26470, AT5G06350, WYR, AT3G18190, AT1G73750, AT2G01050, TO2, AT1G04778, AT1G63360, AT3G28320, ORTHL, AT4G15955, AT5G02430, AT3G04854,
MIR823, AT5G40275, NDB4, AT4G25390, AT5G65610, AT1G23850, AT3G48237, AT4G28005, AT2G20720, AT2G04340, AT4G02940, PHT1;6, AT5G58020, AT3G12545, AT5G22730, AT4G12917, AT3G44430, AT5G09380, EDA4, AT5G58000, AT5G63080, AT3G27500, AT5G16980, AT1G21327, XDH2,
AGL26, AT5G40520, AT4G37608, AT3G42060, AT2G14460, AT3G25430, AT2G25430, AT5G11230, AT3G04890, TSC10B, OTLD1, CSDP1, AT2G15500, AT2G25320, DL1E, NRPB5, AT1G15530, AT3G53270, AT5G24340, AT2G35970, ty2, LSMT-L, AT5G14011, ATSIK, AT3G51270,
LpxC1, AT5G03350, AT2G42230, MC8, AT1G77350, AT2G40480, AT1G23465, AT2G28050, AT1G47790, AT5G49040, AT5G52530, AT3G43583, NMNAT, OTP51, YCF37, Cand6, AT3G21790, RCY1, AT2G20805, AT3G55590, AT3G02630, BIO1, AT5G62370, AT4G16915, AT1G32660,
AT1G24290, LOG4, AT2G46100, AT5G52930, AT2G29679, ABCA2, HCF136, PLDBETA2, AT4G32350, CPK30, RPL23AA, AT4G07932, AT3G58020, AT5G41270, AT4G30100, KAO2, AT1G55535, IMD1, AT2G48130, AT5G34830, CIPK4, AT4G16560, AT3G01380, AT2G02440, AT5G60930,
NRAMP6, AT1G55000, LSF1, AT2G17970, AT5G26810, AT5G01280, MIR777, ALMT9, EX2, MIR848, AT4G00893, AT5G59850, AT4G01023, AT5G58370, AT5G38500, SUS3, AT4G02200, LpxD2, AT1G07990, AT2G39782, AT3G04150, SDN3, AT1G13910, EDA6, GEX2,
AT4G12010, AT1G52110, SPHK2, AT2G44090, AT5G65120, AT1G48730, NRAMP2, AT2G44525, AT3G61260, AT2G44700, AQI, AT2G03320, AT4G11800, THM1, NIG, FKBP15-1, AT1G29355, MIR856, AT5G02950, AT2G39530, AT3G21000, TCL2, Mik, AT3G61105, FLA8,
AT3G26922, AT3G08505, RAN3, AT4G01593, AT4G05490
